Organism: Kitasatospora acidiphila. Proteins placed by automatic annotation (unreviewed entries).

Member: pyridoxal 5'-phosphate synthase (glutamine hydrolyzing) (EC 4.3.3.6). Genes: pdxS (E6W39_07225, A0A540VZF3)
  aldehydo-D-ribose 5-phosphate + D-glyceraldehyde 3-phosphate + L-glutamine = pyridoxal 5'-phosphate + L-glutamate + phosphate + 3 H2O + H(+) [RHEA:31507]
Member: pyridoxal 5'-phosphate synthase (glutamine hydrolyzing) (EC 4.3.3.6); glutaminase (EC 3.5.1.2). Genes: pdxT (E6W39_07220, A0A540WDU1)
  aldehydo-D-ribose 5-phosphate + D-glyceraldehyde 3-phosphate + L-glutamine = pyridoxal 5'-phosphate + L-glutamate + phosphate + 3 H2O + H(+) [RHEA:31507]
  L-glutamine + H2O = L-glutamate + NH4(+) [RHEA:15889]

Pathway: pyridoxal 5'-phosphate biosynthesis (cofactor biosynthesis) in Kitasatospora acidiphila.
